DUMP biosynthesis in Thalassospira lohafexi

Class: Pyrimidine metabolism. Proteins placed by automatic annotation (unreviewed entries).

Sub-pathway: dUMP from dCTP (dUTP route)
Step 1 of 2: dCTP deaminase (EC 3.5.4.13). Genes: dcd (COO92_03025, A0A2N3LBW0)
  dCTP + H2O + H(+) = dUTP + NH4(+) [RHEA:22680]
Step 2 of 2: dUTP diphosphatase (EC 3.6.1.23). Genes: dut (COO92_08440, A0A2N3L7L3)
  dUTP + H2O = dUMP + diphosphate + H(+) [RHEA:10248]
